Pentose and glucuronate interconversions in cyanobacterium UCYN-A
Subsystem of Path2Models BMID000000141476, a genome-scale metabolic model of cyanobacterium UCYN-A. It holds 4 reactions and 4 genes.
The model assigns no subsystems; reactions are grouped by the KEGG pathway of their KEGG reaction, so a group may be only a fragment of its pathway. Arrows are two-way because the pipeline did not curate directions.

1. D-Ribulose-5-phosphate 3-epimerase (MNXR4653_i), EC 5.1.3.1
   D-xylulose 5-phosphate(2-) ⇌ D-ribulose 5-phosphate(2-)  (intracellular)
   Genes: UCYN_01930 or MetaCyc_GI71_182_MONOMER

2. UDP-glucose:NAD+ 6-oxidoreductase (MNXR24865_i), EC 1.1.1.22
   H2O + UDP-D-glucose(2-) + 2 NAD(+) ⇌ 3 H(+) + 2 NADH(2-) + UDP-alpha-D-glucuronate(3-)  (intracellular)
   Genes: UCYN_11770

3. 2,5-dioxopentanoate:NADP+ 5-oxidoreductase (MNXR5727_i), EC 1.2.1.-, 1.2.1.26, 1.2.1.3
   H2O + NADP(+) + 2,5-dioxopentanoate ⇌ 2 H(+) + 2-oxoglutarate + NADPH  (intracellular)
   Genes: UCYN_10920

4. UTP:alpha-D-glucose-1-phosphate uridylyltransferase (MNXR37123_i), EC 2.7.7.9
   H(+) + diphosphate(3-) + UDP-D-glucose(2-) ⇌ H(+) + UTP (3-) + alpha-D-glucose 1-phosphate(2-)  (intracellular)

Genes: UCYN_01930, MetaCyc_GI71_182_MONOMER, UCYN_11770, UCYN_10920